Organism: Rattus norvegicus (translated from human by orthology)

Regulation collected from pathway and interaction resources:
1. Raf1 acts on [this gene product] [BioGRID, DIP, HINT, HPRD, HuRI, IntAct, PhosphoPoint; PMID 7766599, 18641128, 20080631, 21478863, 8876196, 15705808, 34591642, 9488663, 32296183]
2. Shoc2 (Leucine-rich repeat protein SHOC-2) acts on [this gene product] [ACSN, CancerCellMap, Cui2007, HINT, HPRD, Wang; PMID 11023813, 11226259, 17496910, 19289794, 19541618, 19565474, 10783161, 9674433]
3. A6H9Q3 activates [this gene product] [CA1, Cui2007, KEGG, KEGG-MEDICUS, SIGNOR, SignaLink3, Wang; PMID 7923364, 8493579, 9690470, 11560935, 21779497, 23331499]
4. Rasgrf1 activates [this gene product] [CA1, Cui2007, KEGG, Wang; PMID 11560935, 1379346, 7828890, 9032266, 9379834, 9430727]
5. Rin1 inhibits [this gene product] [CA1, Cui2007, HINT, HuRI, IntAct, Wang; PMID 11784866, 12574403, 33961781, 34591642, 32296183]
6. A6JJR8 acts on [this gene product] [ACSN; PMID 11274345, 12738796, 15187187, 18039929]
7. A0A0G2KAU4 activates (majority of sources) or inhibits [this gene product] [CA1, Cui2007, KEGG, Wang; PMID 10934204, 2833817, 9582122]
8. A0A8I6AJ02 acts on [this gene product] [ACSN, HPRD; PMID 12040186, 8929532, 10490827]
9. A6J086 inhibits [this gene product] [ACSN, CA1, Cui2007, KEGG-MEDICUS, Wang; PMID 16488589, 11448776, 12845332]
10. F7F533 activates [this gene product] [SIGNOR, SPIKE; PMID 16000296, 21779492]
11. Nf1 inhibits [this gene product] [CA1, Cui2007, KEGG, Wang; PMID 2116237, 2121370]
12. A0A0G2JTW1 activates [this gene product] [CA1, Cui2007, Wang; PMID 10085114]
13. A0A8I6B409 inhibits [this gene product] [CA1, Cui2007, Wang; PMID 11585916]
14. A0A8I6GI01 activates [this gene product] [SIGNOR, Wang; PMID 26617336]
15. A6JCC7 inhibits [this gene product] [CA1, Cui2007, Wang; PMID 8670801]
16. Acvr1 (Activin receptor type-1) acts on [this gene product] [HPRD, PhosphoPoint; PMID 15761153]
17. Calm1 (Calmodulin-1) inhibits [this gene product] [CA1, Cui2007, Wang; PMID 11585916]
18. Calm2 inhibits [this gene product] [CA1, Cui2007, Wang; PMID 11585916]
19. Calm2-ps2 inhibits [this gene product] [CA1, Cui2007, Wang; PMID 11585916]
20. Dab2ip inhibits [this gene product] [SIGNOR; PMID 27858941]
21. Golga7 (Golgin subfamily A member 7) activates [this gene product] [SIGNOR; PMID 16000296]
22. Rapgef1 activates [this gene product] [CA1, Cui2007, Wang; PMID 7959692]
23. Rapgef6 activates [this gene product] [SIGNOR; PMID 19201597]
24. Rasgef1a activates [this gene product] [SIGNOR; PMID 19201597]
25. Rasgef1b activates [this gene product] [SIGNOR; PMID 19201597]
26. Rasgef1c activates [this gene product] [SIGNOR; PMID 19201597]
27. Rasgrp2 activates [this gene product] [HPRD, KEGG, Wang; PMID 10918068]
28. Syngap1 inhibits [this gene product] [CA1, Cui2007, Wang; PMID 9581761]
29. Signalling regulators without a cited paper, each activates [this gene product]: A0A8I5Y614 [KEGG, KEGG-MEDICUS]; A0A8I6AJ23, A0A8I6APA0, A6HSJ2, A6JPB2, Acvrl1, Alk, Arhgap35, Cmc1, Gata1, Hgf, Mok, Prkaca [KEGG]; A0A8I6AM23, A6HL40, A6IGR5, A6JD04, A6KSF8, Egf, Erbb2, Frs3, Gnai2, Gnai3, Grb2, Il2, Il2ra, Il2rb, Il2rg, Jak2, Jak3, Lck, Met, Ntf3, Ntrk3, Pdgfrb, Prkcb, Prkcg, Rasgrf2, Rasgrp4, Sh2b1, Sh2b2 [Wang]; B7SCI8, Egfr, Fgfr1, Gnai1, Igf1r, Prkca [KEGG, Wang]; Rasgrp1 [Cui2007, KEGG, Wang]; Sos2 [KEGG-MEDICUS, Wang]; Src [KEGG, KEGG-MEDICUS, PhosphoSite, Wang, iPTMnet]
30. Signalling regulators without a cited paper, each inhibits [this gene product]: A0A8I5ZY95, A0A8I5ZYG5, A6HFR3, A6I681, Dok2, Efnb1, Gab1, Lgals3, Pdgfb [Wang]; A6I4M1 [Cui2007, KEGG, KEGG-MEDICUS, Wang]; A6J1I2, Rasa3 [KEGG-MEDICUS]; Ephb2 [KEGG, Wang]; Mapk1, Rps6ka6 [KEGG]; Rasa2 [KEGG, KEGG-MEDICUS, Wang]
31. A0A0G2JSI8 represses transcription of [this gene product] [SIGNOR, TRRUST, DoRothEA confidence D; PMID 16281084]
32. Esr1 regulates transcription of [this gene product] [HTRIdb; PMID 18414489]
33. Myc (Myc proto-oncogene protein) induces transcription of [this gene product] [DoRothEA-A, ENCODE-proximal, HTRI, HTRIdb, RegNetwork, TRED, DoRothEA confidence A; PMID 12695333]
34. Dephosphorylation at Tyr32 by A0A8I6GI01 [SIGNOR; PMID 26617336]
35. Phosphorylation at Tyr32 by A0A8I6GI01 [SIGNOR; PMID 26617336]; Src [PhosphoSite]
36. Binding partners, no direction known: Gtf2f1 [Cui2007, Wang]; Rap1gds1 [HINT, HPRD, HuRI; PMID 11948427]; Ube2i [Cui2007, Wang]; Ube3a [Cui2007, Wang]

Target: Nras
Identifier: Q04970
Protein name: GTPase NRas